# neurodevelopmental disorder with cardiomyopathy, spasticity, and brain abnormalities

Organism: Mus musculus
Source: Rat Genome Database disease ontology annotations
Evidence codes: ISO sequence orthology

An mitochondrial metabolism disease characterized by global neurodevelopmental delay, severely impaired intellectual development, poor overall growth, spasticity of the lower limbs resulting in gait difficulties, and progressive hypertrophic cardiomyopathy or cardiac developmental anomalies that has material basis in homozygous or compound heterozygous mutation in the SHMT2 gene on chromosome 12q13.3.

Genes annotated directly (1):
- Shmt2 (serine hydroxymethyltransferase 2 (mitochondrial)): ISO from OMIM; ISO from ClinVar PMID:25741868

Identifier: DOID:0070543
Synonyms: NEDCASB; SHMT2-RELATED CONDITION
Parent terms: is a cardiomyopathy; is a autosomal recessive disease; is a mitochondrial metabolism disease; is a Neurodevelopmental Disorders; is a Muscle Spasticity; is a amino acid metabolic disorder
